# Protein homeostasis > ubiquitin-proteasome system > ubiquitin-fold protein deconjugation > ubiquitin deconjugation > UBP deubiquitinase activities > deubiquitinase (UBP12-13)

Organism: Capsicum annuum
Source: MapMan bin assignment (PLAZA 5.0)

Genes assigned to this bin (7):
CAN.G742.1, CAN.G963.5, CAN.G128.159, CAN.G1256.16, CAN.G1465.1, CAN.G1463.23, CAN.G1139.18

Identifier: 19.2.3.1.1.5
Parent bin: Protein homeostasis > ubiquitin-proteasome system > ubiquitin-fold protein deconjugation > ubiquitin deconjugation > UBP deubiquitinase activities
